# Campylobacter coli meC0281

Carbohydrate-active enzymes of this genome, by CAZy family (locus or protein name [GenBank protein]).
Taxonomy ID: 195
Lineage: cellular organisms; Bacteria; Pseudomonadati; Campylobacterota; Epsilonproteobacteria; Campylobacterales; Campylobacteraceae; Campylobacter
Glycoside Hydrolases (GH) in 5 proteins; GlycosylTransferases (GT) in 25 proteins; Carbohydrate Esterases (CE) in 2 proteins; Carbohydrate-Binding Modules (CBM) in 2 proteins

GH23 (1): DSM104626_01060 (SlT) [QOP68404.1]
GH23+CBM50 (1): DSM104626_01233 (MltD) [QOP68570.1]
GH24 (1): DSM104626_02035 [QOP69328.1]
GH73 (1): DSM104626_00250 [QOP67625.1]
GHnc (1): DSM104626_01875 [QOP69168.1]
GT2 (6): DSM104626_00704 (SpsA) [QOP68065.1]; DSM104626_00695 (Epsj_2) [QOP68056.1]; DSM104626_00710 (Epsj_4) [QOP68071.1]; DSM104626_00339 (Epsj_1) [QOP67713.1]; DSM104626_00703 (Epsj_3) [QOP68064.1]; DSM104626_00718 (PglI) [QOP68079.1]
GT2+GT2 (1): DSM104626_00711 (HyaD) [QOP68072.1]
GT4 (3): DSM104626_00717 [QOP68078.1]; DSM104626_00721 (PglA) [QOP68082.1]; DSM104626_00719 [QOP68080.1]
GT9 (2): DSM104626_00713 (RfaC) [QOP68074.1]; DSM104626_00694 (RfaF) [QOP68055.1]
GT19 (1): DSM104626_01586 (LpxB) [QOP68898.1]
GT25 (1): DSM104626_00693 (Lex1) (fragment) [QOP68054.1]
GT28 (1): DSM104626_00812 [QOP68171.1]
GT30 (1): DSM104626_01187 (WaaA) [QOP68524.1]
GT32 (1): DSM104626_00709 [QOP68070.1]
GT51 (2): DSM104626_01351 (Pbpf_1) [QOP68681.1]; DSM104626_01659 (Pbpf_2) [QOP68969.1]
GT66 (1): DSM104626_00720 (PglB) [QOP68081.1]
GT107+GT107 (1): DSM104626_00348 [QOP67722.1]
GT119 (2): DSM104626_01300 (MrdB) [QOP68633.1]; DSM104626_00813 (FtsW) [QOP68172.1]
GTnc (2): DSM104626_00254 [QOP67629.1]; DSM104626_00447 (PseG) [QOP67817.1]
CE11 (2): DSM104626_01743 (Lpxc_2) (fragment) [QOP69048.1]; DSM104626_01741 (Lpxc_1) [QOP69046.1]
CBM47 (1): DSM104626_00340 [QOP67714.1]